DUMP biosynthesis in Christensenella minuta

Class: Pyrimidine metabolism. Proteins placed by automatic annotation (unreviewed entries).

Sub-pathway: dUMP from dCTP (dUTP route)
Step 2 of 2: dUTP diphosphatase (EC 3.6.1.23). Genes: dut (HMPREF3293_01543, A0A136Q4N7)
  dUTP + H2O = dUMP + diphosphate + H(+) [RHEA:10248]
